Organism: Arabidopsis thaliana
Source: MapMan bin assignment (MapMan store resource 532)

Genes assigned to this bin (1):
- AT3G58610 (ketol-acid reductoisomerase)

MapMan bin: Amino acid metabolism > aspartate group amino acid biosynthesis > aspartate-derived amino acids > isoleucine > ketol-acid reductoisomerase
Identifier: 4.2.2.8.4
Parent bin: Amino acid metabolism > aspartate group amino acid biosynthesis > aspartate-derived amino acids > isoleucine
